Organism: Acrocarpospora pleiomorpha. Proteins placed by automatic annotation (unreviewed entries).

Sub-pathway: phosphatidylethanolamine from CDP-diacylglycerol
Step 2 of 2: phosphatidylserine decarboxylase (EC 4.1.1.65). Genes: psd (Aple_098360, A0A5M3Y0R9)
  a 1,2-diacyl-sn-glycero-3-phospho-L-serine + H(+) = a 1,2-diacyl-sn-glycero-3-phosphoethanolamine + CO2 [RHEA:20828]

Pathway: phosphatidylethanolamine biosynthesis (phospholipid metabolism) in Acrocarpospora pleiomorpha.
